RNA processing > organelle machinery > RNA modification > C-to-U RNA editing > PPR-type RNA editing factor activities > RNA editing factor (PGN)
Solanum lycopersicum, MapMan bin assignment (MapMan store resource 539)

Identifier: 16.6.2.2.4.64
Parent bin: RNA processing > organelle machinery > RNA modification > C-to-U RNA editing > PPR-type RNA editing factor activities

Genes assigned to this bin (1):
- LOC101248822 (putative pentatricopeptide repeat-containing protein At1g56570)
